MapMan bin: RNA biosynthesis > transcriptional regulation > transcription factor (E2F)
Species: Oryza brachyantha
Database: MapMan bin assignment (PLAZA 5.0)
Identifier: 15.5.10
Parent bin: RNA biosynthesis > transcriptional regulation

Genes assigned to this bin (4):
LOC102711232, LOC102717129, OB06G18550, OB12G13530
